# Peptidoglycan biosynthesis - Symbiopectobacterium purcellii
KEGG pathway sym00550
Organism: Symbiopectobacterium purcellii (Prokaryotes > Bacteria > Enterobacteria > Symbiopectobacterium)
The steps and any description are KEGG's general ones. This genome's genes are matched to them by orthology.
Class: Metabolism > Glycan biosynthesis and metabolism

Reactions:
  UDP-N-acetyl-alpha-D-glucosamine => UDP-N-acetyl-3-(1-carboxyvinyl)-D-glucosamine. Phosphoenolpyruvate + UDP-N-acetyl-alpha-D-glucosamine <=> UDP-N-acetyl-3-(1-carboxyvinyl)-D-glucosamine + Orthophosphate (R00660, EC 2.5.1.7). Catalysed by UDP-N-acetylglucosamine 1-carboxyvinyltransferase: murA (K6K13_01330).
  UDP-N-acetyl-3-(1-carboxyvinyl)-D-glucosamine => UDP-N-acetylmuramate. UDP-N-acetylmuramate + NAD+ <=> UDP-N-acetyl-3-(1-carboxyvinyl)-D-glucosamine + NADH + H+ (R03191, EC 1.3.1.98). Catalysed by UDP-N-acetylmuramate dehydrogenase: murB (K6K13_22605).
  UDP-N-acetylmuramate => UDP-N-acetylmuramoyl-L-alanine. ATP + UDP-N-acetylmuramate + L-Alanine <=> ADP + Orthophosphate + UDP-N-acetylmuramoyl-L-alanine (R03193, EC 6.3.2.8). Catalysed by UDP-N-acetylmuramate--alanine ligase: murC (K6K13_17920).
  UDP-N-acetylmuramoyl-L-alanine => UDP-N-acetylmuramoyl-L-alanyl-D-glutamate. ATP + UDP-N-acetylmuramoyl-L-alanine + D-Glutamate <=> ADP + Orthophosphate + UDP-N-acetylmuramoyl-L-alanyl-D-glutamate (R02783, EC 6.3.2.9). Catalysed by UDP-N-acetylmuramoylalanine--D-glutamate ligase: murD (K6K13_17935).
  UDP-N-acetylmuramoyl-L-alanyl-gamma-D-glutamyl-L-lysine + D-Alanyl-D-alanine => UDPMurNAc(oyl-L-Ala-D-gamma-Glu-L-Lys-D-Ala-D-Ala). ATP + UDP-N-acetylmuramoyl-L-alanyl-gamma-D-glutamyl-L-lysine + D-Alanyl-D-alanine <=> ADP + Orthophosphate + UDPMurNAc(oyl-L-Ala-D-gamma-Glu-L-Lys-D-Ala-D-Ala) (R04573, EC 6.3.2.10). Catalysed by UDP-N-acetylmuramoyl-tripeptide--D-alanyl-D-alanine ligase: murF (K6K13_17945).
  UDPMurNAc(oyl-L-Ala-D-gamma-Glu-L-Lys-D-Ala-D-Ala) + di-trans,poly-cis-Undecaprenyl phosphate => MurAc(oyl-L-Ala-D-gamma-Glu-L-Lys-D-Ala-D-Ala)-diphospho-undecaprenol. UDPMurNAc(oyl-L-Ala-D-gamma-Glu-L-Lys-D-Ala-D-Ala) + di-trans,poly-cis-Undecaprenyl phosphate <=> UMP + MurAc(oyl-L-Ala-D-gamma-Glu-L-Lys-D-Ala-D-Ala)-diphospho-undecaprenol (R05629, EC 2.7.8.13). Catalysed by phospho-N-acetylmuramoyl-pentapeptide-transferase: mraY (K6K13_17940).
  MurAc(oyl-L-Ala-D-gamma-Glu-L-Lys-D-Ala-D-Ala)-diphospho-undecaprenol => Undecaprenyl-diphospho-N-acetylmuramoyl-(N-acetylglucosamine)-L-alanyl-gamma-D-glutamyl-L-lysyl-D-alanyl-D-alanine. MurAc(oyl-L-Ala-D-gamma-Glu-L-Lys-D-Ala-D-Ala)-diphospho-undecaprenol + UDP-N-acetyl-alpha-D-glucosamine <=> Undecaprenyl-diphospho-N-acetylmuramoyl-(N-acetylglucosamine)-L-alanyl-gamma-D-glutamyl-L-lysyl-D-alanyl-D-alanine + UDP (R05662, EC 2.4.1.227). Catalysed by UDP-N-acetylglucosamine--N-acetylmuramyl-(pentapeptide) pyrophosphoryl-undecaprenol N-acetylglucosamine transferase: murG (K6K13_17925).
  UDP-N-acetylmuramoyl-L-alanyl-D-glutamate => UDP-N-acetylmuramoyl-L-alanyl-gamma-D-glutamyl-meso-2,6-diaminopimelate. ATP + UDP-N-acetylmuramoyl-L-alanyl-D-glutamate + meso-2,6-Diaminoheptanedioate <=> ADP + Orthophosphate + UDP-N-acetylmuramoyl-L-alanyl-gamma-D-glutamyl-meso-2,6-diaminopimelate (R02788, EC 6.3.2.13). Catalysed by UDP-N-acetylmuramoyl-L-alanyl-D-glutamate--2,6-diaminopimelate ligase: murE (K6K13_17950).
  UDP-N-acetylmuramoyl-L-alanyl-gamma-D-glutamyl-meso-2,6-diaminopimelate + D-Alanyl-D-alanine => UDP-N-acetylmuramoyl-L-alanyl-D-glutamyl-6-carboxy-L-lysyl-D-alanyl-D-alanine. ATP + UDP-N-acetylmuramoyl-L-alanyl-gamma-D-glutamyl-meso-2,6-diaminopimelate + D-Alanyl-D-alanine <=> ADP + Orthophosphate + UDP-N-acetylmuramoyl-L-alanyl-D-glutamyl-6-carboxy-L-lysyl-D-alanyl-D-alanine (R04617, EC 6.3.2.10). Catalysed by UDP-N-acetylmuramoyl-tripeptide--D-alanyl-D-alanine ligase: murF.
  UDP-N-acetylmuramoyl-L-alanyl-D-glutamyl-6-carboxy-L-lysyl-D-alanyl-D-alanine + di-trans,poly-cis-Undecaprenyl phosphate => Undecaprenyl-diphospho-N-acetylmuramoyl-L-alanyl-D-glutamyl-meso-2,6-diaminopimeloyl-D-alanyl-D-alanine. UDP-N-acetylmuramoyl-L-alanyl-D-glutamyl-6-carboxy-L-lysyl-D-alanyl-D-alanine + di-trans,poly-cis-Undecaprenyl phosphate <=> UMP + Undecaprenyl-diphospho-N-acetylmuramoyl-L-alanyl-D-glutamyl-meso-2,6-diaminopimeloyl-D-alanyl-D-alanine (R05630, EC 2.7.8.13). Catalysed by phospho-N-acetylmuramoyl-pentapeptide-transferase: mraY.
  Undecaprenyl-diphospho-N-acetylmuramoyl-L-alanyl-D-glutamyl-meso-2,6-diaminopimeloyl-D-alanyl-D-alanine => Undecaprenyl-diphospho-N-acetylmuramoyl-(N-acetylglucosamine)-L-alanyl-D-glutamyl-meso-2,6-diaminopimeloyl-D-alanyl-D-alanine. Undecaprenyl-diphospho-N-acetylmuramoyl-L-alanyl-D-glutamyl-meso-2,6-diaminopimeloyl-D-alanyl-D-alanine + UDP-N-acetyl-alpha-D-glucosamine <=> Undecaprenyl-diphospho-N-acetylmuramoyl-(N-acetylglucosamine)-L-alanyl-D-glutamyl-meso-2,6-diaminopimeloyl-D-alanyl-D-alanine + UDP (R05032, EC 2.4.1.227). Catalysed by UDP-N-acetylglucosamine--N-acetylmuramyl-(pentapeptide) pyrophosphoryl-undecaprenol N-acetylglucosamine transferase: murG.
  UDP-N-acetyl-3-(1-carboxyvinyl)-D-glucosamine => UDP-N-acetylmuramate. UDP-N-acetylmuramate + NADP+ <=> UDP-N-acetyl-3-(1-carboxyvinyl)-D-glucosamine + NADPH + H+ (R03192, EC 1.3.1.98). Catalysed by UDP-N-acetylmuramate dehydrogenase: murB.
  D-Alanine <=> D-Alanyl-D-alanine. ATP + 2 D-Alanine <=> ADP + Orthophosphate + D-Alanyl-D-alanine (R01150, EC 6.3.2.4). Catalysed by D-alanine-D-alanine ligase: K6K13_17915, ddlA (K6K13_22965).
  trans,trans-Farnesyl diphosphate => di-trans,poly-cis-Undecaprenyl diphosphate. trans,trans-Farnesyl diphosphate + 8 Isopentenyl diphosphate <=> di-trans,poly-cis-Undecaprenyl diphosphate + 8 Diphosphate (R06447, EC 2.5.1.31). Catalysed by undecaprenyl diphosphate synthase: ispU (K6K13_19065).
  di-trans,poly-cis-Undecaprenyl diphosphate => di-trans,poly-cis-Undecaprenyl phosphate. di-trans,poly-cis-Undecaprenyl diphosphate + H2O <=> di-trans,poly-cis-Undecaprenyl phosphate + Orthophosphate (R05627, EC 3.6.1.27). Catalysed by undecaprenyl-diphosphatase: bacA (K6K13_17135).

Other genes on the map:
  mtgA (K6K13_01405): monofunctional biosynthetic peptidoglycan transglycosylase [K03814; EC 2.4.99.28]
  mrcA (K6K13_21635): peptidoglycan glycosyltransferase/peptidoglycan DD-transpeptidase MrcA [K05366; EC 2.4.99.28, 3.4.16.4]
  mrcB (K6K13_15710): bifunctional glycosyl transferase/transpeptidase [K05365; EC 2.4.99.28, 3.4.16.4]
  mrdA (K6K13_06145): peptidoglycan DD-transpeptidase MrdA [K05515; EC 3.4.16.4]
  K6K13_17955: peptidoglycan glycosyltransferase FtsI [K03587; EC 3.4.16.4]
  dacA (K6K13_06130): D-alanyl-D-alanine carboxypeptidase DacA [K07258; EC 3.4.16.4]
  K6K13_08560: serine hydrolase [K07258; EC 3.4.16.4]
  dacB (K6K13_03245): serine-type D-Ala-D-Ala carboxypeptidase [K07259; EC 3.4.16.4, 3.4.21.-]
